Sphingolipid metabolism in unclassified Oscillibacter (metagenomic species pangenome msp_1143)
Subsystem of Gut microbiome atlas model msp_1143, a genome-scale metabolic model of unclassified Oscillibacter (metagenomic species pangenome msp_1143). It holds 5 reactions.
The model file names no subsystems; reactions are grouped by the subsystem or pathway that their identifiers have in BiGG, VMH, KEGG or MetaCyc, so a group may be only a fragment of its pathway.

1. beta-D-Galactosyl-1,4-beta-D-glucosylceramide galactohydrolase, EC 3.2.1.23
   H2O + LacCer => beta D-Galactose + Glucocerebroside  (cytosol)

2. D-Glucosyl-N-acylsphingosine glucohydrolase, EC 3.2.1.45
   H2O + Glucocerebroside => D-Glucose + Ceramide  (cytosol)

3. Acylneuraminyl hydrolase, EC 3.2.1.18
   H2O + GM4 => Neu5Ac + Cerebroside  (cytosol)

4. beta-D-Galactosyl-1,4-beta-D-glucosylceramide galactohydrolase, EC 3.2.1.23
   H2O + LacCer => Galactose + Glucocerebroside  (cytosol)

5. Digalactosylceramide galactohydrolase, EC 3.2.1.22
   H2O + Digalactosylceramide => Galactose + Cerebroside  (cytosol)